# Inositol phosphate metabolism - Geomonas subterranea
KEGG pathway gsub00562
Organism: Geomonas subterranea (Prokaryotes > Bacteria > Thermodesulfobacteriota > Geomonas)
Projected from a reference pathway through KEGG orthologs, so not all of it need apply to this organism.
Class: Metabolism > Carbohydrate metabolism

## Reactions
  1D-myo-Inositol 3-phosphate => myo-Inositol. 1D-myo-Inositol 3-phosphate + H2O <=> myo-Inositol + Orthophosphate (R01187, EC 3.1.3.25). Catalysed by myo-inositol-1(or 4)-monophosphatase: KP001_02575.
  Inositol 1-phosphate => myo-Inositol. Inositol 1-phosphate + H2O <=> myo-Inositol + Orthophosphate (R01185, EC 3.1.3.25). Catalysed by myo-inositol-1(or 4)-monophosphatase: KP001_02575.
  Glycerone phosphate => D-Glyceraldehyde 3-phosphate. D-Glyceraldehyde 3-phosphate <=> Glycerone phosphate (R01015, EC 5.3.1.1). Catalysed by triosephosphate isomerase (TIM): tpiA (KP001_04560).
  myo-Inositol 4-phosphate => myo-Inositol. myo-Inositol 4-phosphate + H2O <=> myo-Inositol + Orthophosphate (R01186, EC 3.1.3.25). Catalysed by myo-inositol-1(or 4)-monophosphatase: KP001_02575.
